MapMan bin: Solute transport > carrier-mediated transport > VIT family > metal cation transporter (VIT)
Species: Aquilegia oxysepala
Database: MapMan bin assignment (PLAZA 5.0)
Identifier: 24.2.12.1
Parent bin: Solute transport > carrier-mediated transport > VIT family

Genes assigned to this bin (2):
- Aqoxy3G04068
- Aqoxy5G03972
